# Protein modification > tyrosine sulfation

Organism: Sorghum bicolor
Source: MapMan bin assignment (PLAZA 5.0)

Protein modification > tyrosine sulfation > tyrosyl protein sulfotransferase (1):
- LOC8071352 (protein-tyrosine sulfotransferase)

Identifier: 18.6
Parent bin: Protein modification
Child terms with annotated genes: Protein modification > tyrosine sulfation > tyrosyl protein sulfotransferase (1)
